Pathway: Exopolysaccharide biosynthesis - Minisyncoccus archaeiphilus
KEGG pathway marw00543
Organism: Minisyncoccus archaeiphilus (Prokaryotes > Bacteria > Bacteria incertae sedis > Minisyncoccus)
Derived from the reference map by orthology, which does not show that the pathway is active here.
Only part of this genome's gene assignments is listed here.
Class: Metabolism > Glycan biosynthesis and metabolism

Genes:
  MNSC_07750: alginate O-acetyltransferase complex protein AlgI [K19294]
